EMBL GEMs Facklamia ignava CCUG 37419: Lipopolysaccharide Biosynthesis / Recycling
Organism: Facklamia ignava CCUG 37419
4 reactions.
The model file names no subsystems; reactions are grouped by the subsystem or pathway that their identifiers have in BiGG, VMH, KEGG or MetaCyc, so a group may be only a fragment of its pathway.

1. Galactosyltransferase LPS O antigen biosynthesis
   Undecaprenyl phosphate + UDPgalactose => UMP + Undecaprenyl-diphosphate-galactose  (cytosol)

2. Rhamnosyl transferase LPS O antigen biosynthesis
   DTDP-L-rhamnose + Undecaprenyl-diphosphate-galactose => DTDP + H+ + Undecaprenyl-diphosphate-galactose-rhamnose  (cytosol)

3. Mannosyl transferase LPS O antigen biosynthesis
   GDP-D-mannose + Undecaprenyl-diphosphate-galactose-rhamnose => GDP + H+ + Undecaprenyl-diphosphate-galactose-rhamnose-mannose  (cytosol)

4. Abequosyl transferase LPS O antigen biosynthesis
   Undecaprenyl-diphosphate-galactose-rhamnose-mannose + CDP-abequose => CDP + H+ + Undecaprenyl diphosphate galactose-rhamnose-mannose-abequose  (cytosol)